# Protein biosynthesis > ribosome biogenesis > large ribosomal subunit (LSU) > LSU proteome > component RPL12

Organism: Allium sativum
Source: MapMan bin assignment (PLAZA 5.0)

Genes assigned to this bin (6):
- Asa7G00253
- Asa7G04198
- Asa5G03269
- Asa8G05301
- Asa8G05300
- Asa7G01251

Identifier: 17.1.2.1.12
Parent bin: Protein biosynthesis > ribosome biogenesis > large ribosomal subunit (LSU) > LSU proteome
